Pathway: Biosynthesis of various plant secondary metabolites - Glutamicibacter sp. ZJUTW
KEGG pathway glu00999
Organism: Glutamicibacter sp. ZJUTW (Prokaryotes > Bacteria > Actinomycetota > Glutamicibacter)
Genes are placed on KEGG's reference pathway by orthology. The organism may not use every step.
Class: Metabolism > Biosynthesis of other secondary metabolites

Reactions
L-Methionine => S-Adenosyl-L-methionine. Orthophosphate + Diphosphate + S-Adenosyl-L-methionine <=> ATP + L-Methionine + H2O (R00177, EC 2.5.1.6). Catalysed by S-adenosylmethionine synthetase: F0M17_08590.
cis-beta-D-Glucosyl-2-hydroxycinnamate => cis-2-Hydroxycinnamate. cis-beta-D-Glucosyl-2-hydroxycinnamate + H2O <=> cis-2-Hydroxycinnamate + D-Glucose (R04998, EC 3.2.1.21). Catalysed by beta-glucosidase: F0M17_02555.
3-Dehydroshikimate => 3,5-Dehydroshikimate. 3-Dehydroshikimate + NADP+ <=> 3,5-Dehydroshikimate + NADPH + H+ (R12885, EC 1.1.1.25). Catalysed by shikimate dehydrogenase: F0M17_12755.
